Pantothenate/CoA biosynthesis in Aeropyrum pernix K1

Genome GCF_000011125.1 (Crenarchaeota); 7 of 13 orthologous groups present.

- PanB, Ketopantoate hydroxymethyltransferase (COG0413; EC 2.1.2.11): APE_RS02460 (WP_010865897.1, 274 aa)
  (6R)-5,10-methylene-5,6,7,8-tetrahydrofolate + 3-methyl-2-oxobutanoate + H2O = 2-dehydropantoate + (6S)-5,6,7,8-tetrahydrofolate
- PanE, Ketopantoate reductase (COG1893; EC 1.1.1.169): APE_RS02465 (WP_148678932.1, 320 aa)
  (R)-pantoate + NADP(+) = 2-dehydropantoate + NADPH + H(+)
- GadA, Aspartate 1-decarboxylase (COG0076; EC 4.1.1.11): APE_RS00060 (WP_148678814.1, 473 aa), APE_RS01505 (WP_010865719.1, 362 aa), APE_RS07610 (WP_010866900.1, 459 aa)
  L-aspartate + H(+) = beta-alanine + CO2
- aPPS, Archaeal pantothenate synthetase (pantoate--beta-alanine ligase, ADP-forming) (COG1701; EC 6.3.2.44): APE_RS06480 (WP_010866687.1, 262 aa)
  (R)-pantoate + beta-alanine + ATP = (R)-pantothenate + ADP + phosphate + H(+)
- PoK, Archaeal pantoate kinase (COG1829; EC 2.7.1.169): APE_RS06485 (WP_010866688.1, 279 aa)
  (R)-pantoate + ATP = (R)-4-phosphopantoate + ADP + H(+)
- CoaBC, Phosphopantothenoylcysteine synthetase (COG0452; EC 4.1.1.36;EC 6.3.2.5): APE_RS06560 (WP_010866703.1, 412 aa)
  N-[(R)-4-phosphopantothenoyl]-L-cysteine + H(+) = (R)-4'-phosphopantetheine + CO2; (R)-4'-phosphopantothenate + L-cysteine + CTP = N-[(R)-4-phosphopantothenoyl]-L-cysteine + CMP + diphosphate + H(+)
- CoaE, Dephospho-CoA kinase (COG0237; EC 2.7.1.24): APE_RS05890 (WP_010866574.1, 187 aa)
  3'-dephospho-CoA + ATP = ADP + CoA + H(+)
Not found in this genome: PanD (COG0853), PanC (COG0414), CoaA (COG1072), PanK (COG5146), CoaD (COG0669), CAB4 (COG1019)
